Heme O biosynthesis in Aerophototrophica crusticola

Class: Porphyrin-containing compound metabolism. Proteins placed by automatic annotation (unreviewed entries).

Sub-pathway: heme O from protoheme
Step 1 of 1: heme o synthase (EC 2.5.1.141). Genes: ctaB (HHL28_02430, A0A858R423)
  heme b + (2E,6E)-farnesyl diphosphate + H2O = Fe(II)-heme o + diphosphate [RHEA:28070]
